Organism: Solimonas terrae. Proteins placed by automatic annotation (unreviewed entries).

Sub-pathway: L-valine from pyruvate
Step 1 of 4: acetolactate synthase (EC 2.2.1.6). Genes: ilvN (G7Y85_02660, A0A6M2BM18), ilvB (G7Y85_00565, A0A6M2BM93), ilvB (G7Y85_02665, A0A6M2BNN2), ilvB (G7Y85_19345, A0A6M2BXB7)
  2 pyruvate + H(+) = (2S)-2-acetolactate + CO2 [RHEA:25249]
Step 2 of 4: ketol-acid reductoisomerase (NADP(+)) (EC 1.1.1.86); ketol-acid reductoisomerase [NAD(P)(+)] (EC 1.1.1.383). Genes: ilvC (G7Y85_02655, A0A6M2BN98)
  (2R)-2,3-dihydroxy-3-methylbutanoate + NADP(+) = (2S)-2-acetolactate + NADPH + H(+) [RHEA:22068]
  (2R,3R)-2,3-dihydroxy-3-methylpentanoate + NADP(+) = (S)-2-ethyl-2-hydroxy-3-oxobutanoate + NADPH + H(+) [RHEA:13493]
Step 3 of 4: dihydroxy-acid dehydratase (EC 4.2.1.9). Genes: ilvD (G7Y85_03130, A0A6M2BNG4)
  (2R,3R)-2,3-dihydroxy-3-methylpentanoate = (S)-3-methyl-2-oxopentanoate + H2O [RHEA:27694]
  (2R)-2,3-dihydroxy-3-methylbutanoate = 3-methyl-2-oxobutanoate + H2O [RHEA:24809]
Step 4 of 4: branched-chain-amino-acid transaminase (EC 2.6.1.42). Genes: G7Y85_19340 (A0A6M2BX26)
  L-leucine + 2-oxoglutarate = 4-methyl-2-oxopentanoate + L-glutamate [RHEA:18321]
  L-valine + 2-oxoglutarate = 3-methyl-2-oxobutanoate + L-glutamate [RHEA:24813]
  L-isoleucine + 2-oxoglutarate = (S)-3-methyl-2-oxopentanoate + L-glutamate [RHEA:24801]
Step 4 of 4: branched-chain-amino-acid transaminase (EC 2.6.1.42). Genes: ilvE (G7Y85_11565, A0A6M2BTT5)
  L-isoleucine + 2-oxoglutarate = (S)-3-methyl-2-oxopentanoate + L-glutamate [RHEA:24801]
  L-leucine + 2-oxoglutarate = 4-methyl-2-oxopentanoate + L-glutamate [RHEA:18321]
  L-valine + 2-oxoglutarate = 3-methyl-2-oxobutanoate + L-glutamate [RHEA:24813]

Pathway: L-valine biosynthesis (amino-acid biosynthesis) in Solimonas terrae.
